Organism: Plasmodium falciparum

Inferred computationally, by protein orthology, from the curated human pathway; names of forms and residue numbers follow that pathway's proteins.

Steps:

(1) ACO1:4Fe-4S isomerises CIT to ISCIT
Equation: CIT → ISCIT
Location: cytosol
Catalyst: ACO1:4Fe-4S, aconitate hydratase activity (EC 4.2.1.3)
Where:
  CIT = citrate(3-)
  ISCIT = D-threo-isocitrate(3-)
  ACO1:4Fe-4S = complex of ACO1 (PF3D7_1342100), 4Fe-4S
PMID: 8041788, 25550467, 1946430, 16407072
Follows, from another pathway: ACO1 binds 4Fe-4S

Participating genes (1): PF3D7_1342100

These steps make up the pathway: NADPH regeneration
Reactome R-PFA-389542; GO: NADPH regeneration (GO:0006740)

Parent pathway: Metabolism of cofactors

PMID: 21146583, 10521434